7,8-dihydroneopterin triphosphate biosynthesis in Candidatus Brevifilum fermentans

Class: Cofactor biosynthesis. Proteins placed by automatic annotation (unreviewed entries).

Sub-pathway: 7,8-dihydroneopterin triphosphate from GTP
Step 1 of 1: GTP cyclohydrolase I (EC 3.5.4.16). Genes: folE (CFX1CAM_1058, A0A1Y6K385)
  GTP + H2O = 7,8-dihydroneopterin 3'-triphosphate + formate + H(+) [RHEA:17473]
